Ubiquinone biosynthesis in Leucothrix pacifica

Class: Cofactor biosynthesis. Proteins placed by automatic annotation (unreviewed entries).

Member: 4-hydroxybenzoate polyprenyltransferase (EC 2.5.1.39). Genes: ubiA (DKW60_07395, A0A317CL01)
  all-trans-octaprenyl diphosphate + 4-hydroxybenzoate = 4-hydroxy-3-(all-trans-octaprenyl)benzoate + diphosphate [RHEA:27782]
Member: 2-methoxy-6-polyprenyl-1,4-benzoquinol methylase (EC 2.1.1.201); demethylmenaquinone methyltransferase (EC 2.1.1.163). Genes: ubiE (DKW60_11430, A0A317CES0)
  a 2-methoxy-6-(all-trans-polyprenyl)benzene-1,4-diol + S-adenosyl-L-methionine = a 5-methoxy-2-methyl-3-(all-trans-polyprenyl)benzene-1,4-diol + S-adenosyl-L-homocysteine + H(+) [RHEA:28286]
  a 2-demethylmenaquinol + S-adenosyl-L-methionine = a menaquinol + S-adenosyl-L-homocysteine + H(+) [RHEA:42640]
Member: 4-hydroxy-3-polyprenylbenzoate decarboxylase (EC 4.1.1.98). Genes: ubiD (DKW60_21505, A0A317C197)
  a 4-hydroxy-3-(all-trans-polyprenyl)benzoate + H(+) = a 2-(all-trans-polyprenyl)phenol + CO2 [RHEA:41680]
Member: 3-demethylubiquinol 3-O-methyltransferase (EC 2.1.1.64); 2-polyprenyl-6-hydroxyphenol methylase (EC 2.1.1.222). Genes: ubiG (DKW60_19265, A0A317C3K3)
  a 3-demethylubiquinol + S-adenosyl-L-methionine = a ubiquinol + S-adenosyl-L-homocysteine + H(+) [RHEA:44380]
  a 3-(all-trans-polyprenyl)benzene-1,2-diol + S-adenosyl-L-methionine = a 2-methoxy-6-(all-trans-polyprenyl)phenol + S-adenosyl-L-homocysteine + H(+) [RHEA:31411]
Member: 3-demethoxyubiquinol 3-hydroxylase (EC 1.14.99.60). Genes: coq7 (DKW60_05905, A0A317CM74)
  a 5-methoxy-2-methyl-3-(all-trans-polyprenyl)benzene-1,4-diol + AH2 + O2 = a 3-demethylubiquinol + A + H2O [RHEA:50908]
Other members. Genes: ubiJ (DKW60_11425, A0A317CEA2), DKW60_11420 (A0A317CED8), ubiK (DKW60_12670, A0A317CJY8), DKW60_02810 (A0A317CN73), DKW60_02805 (A0A317CNI6)
